EMBL GEMs Comamonas serinivorans DSM 26136: Tyrosine metabolism
Organism: Comamonas serinivorans DSM 26136
6 reactions and 6 genes.
The model file names no subsystems; reactions are grouped by the subsystem or pathway that their identifiers have in BiGG, VMH, KEGG or MetaCyc, so a group may be only a fragment of its pathway.

1. 4 Hydroxyphenylpyruvateoxygen oxidoreductase (34HPPOR), EC 1.13.11.27
   3-(4-Hydroxyphenyl)pyruvate + O2 -> CO2 + Homogentisate  (cytosol)
   Genes: WP_087278387.1

2. Homogentisateoxygen 1 2 oxidoreductase  decyclizing (HGNTOR), EC 1.13.11.5
   O2 + Homogentisate -> H+ + 4 Maleylacetoacetate  (cytosol)

3. Maleylacetoacetate isomerase (MACACI), EC 5.2.1.2
   4 Maleylacetoacetate -> 4 Fumarylacetoacetate  (cytosol)
   Genes: WP_087281593.1

4. Fumarylacetoacetase (FUMAC), EC 3.7.1.2
   H2O + 4 Fumarylacetoacetate -> Acetoacetate + Fumarate + H+  (cytosol)
   Genes: WP_087281594.1

5. 2-hydroxyhepta-2,4-diene-1,7-dioate isomerase (HHDDI)
   2-Hydroxyhepta-2-4-dienedioate <-> 2-Oxohept-3-ene-1,7-dioate  (cytosol)
   Genes: WP_087283278.1

6. 2-oxo-hept-3-ene-1,7-dioate hydratase (OHEDH), EC 4.2.1.-
   H2O + 2-Oxohept-3-ene-1,7-dioate -> 2,4-Dihydroxyhept-2-enedioate  (cytosol)
   Genes: WP_087280427.1 or WP_087283869.1